A KEGG organism pathway
Organism: Lentisphaera profundi (Prokaryotes > Bacteria > Lentisphaerota > Lentisphaera)
Derived from the reference map by orthology, which does not show that the pathway is active here.
Only part of this genome's gene assignments is listed here.

[Genes]
PQO03_02090: PTS sugar transporter subunit IIA [K02768; EC 2.7.1.202]
ptsP (PQO03_18420): phosphoenolpyruvate--protein phosphotransferase [K08484; EC 2.7.3.9]

This pathway is Phosphotransferase system (PTS) - Lentisphaera profundi.
KEGG pathway lpro02060
Class: Environmental Information Processing > Membrane transport
